Gut microbiome atlas model msp_0320: Sulfur metabolism
Organism: unclassified Prevotella (metagenomic species pangenome msp_0320)
3 reactions.
The model file names no subsystems; reactions are grouped by the subsystem or pathway that their identifiers have in BiGG, VMH, KEGG or MetaCyc, so a group may be only a fragment of its pathway.

reaction | equation | compartment | EC | gene rule | PMID
rxn00360: 3'-Phospho-5'-adenylyl sulfate 3'(2')-phosphohydrolase | H2O + 3-phosphoadenylylsulfate → Phosphate + H+ + APS | cytosol | 3.1.3.7 | - | -
rxn00383: Sulfite:oxygen oxidoreductase | H2O + O2 + Sulfite → H2O2 + Sulfate + H+ | cytosol | 1.8.3.1 | - | -
rxn00623: hydrogen-sulfide:NADP+ oxidoreductase | 3 NADPH + 4 H+ + Sulfite → 3 H2O + 3 NADP + H2S | cytosol | 1.8.1.2, 1.8.2.2 | - | -